Organism: Mus musculus
Source: Rat Genome Database disease ontology annotations
Evidence codes: ISO sequence orthology

Genes annotated directly (1):
- Smpd1 (sphingomyelin phosphodiesterase 1, acid lysosomal): ISO from ClinVar PMID:14681755

Disease: Niemann-Pick Disease, Intermediate, Protracted Neurovisceral
Identifier: DOID:9004942
Parent terms: is a Niemann-Pick disease type A
